Ubiquinone biosynthesis in Vreelandella subglaciescola

Class: Cofactor biosynthesis. Proteins placed by automatic annotation (unreviewed entries).

Member: chorismate lyase (EC 4.1.3.40). Genes: ubiC (SAMN05878437_1883, A0A1M7H448)
  chorismate = 4-hydroxybenzoate + pyruvate [RHEA:16505]
Member: 4-hydroxybenzoate polyprenyltransferase (EC 2.5.1.39). Genes: ubiA (SAMN05878437_1882, A0A1M7H431)
  all-trans-octaprenyl diphosphate + 4-hydroxybenzoate = 4-hydroxy-3-(all-trans-octaprenyl)benzoate + diphosphate [RHEA:27782]
Member: 2-methoxy-6-polyprenyl-1,4-benzoquinol methylase (EC 2.1.1.201); demethylmenaquinone methyltransferase (EC 2.1.1.163). Genes: ubiE (SAMN05878437_2348, A0A1M7HU40)
  a 2-methoxy-6-(all-trans-polyprenyl)benzene-1,4-diol + S-adenosyl-L-methionine = a 5-methoxy-2-methyl-3-(all-trans-polyprenyl)benzene-1,4-diol + S-adenosyl-L-homocysteine + H(+) [RHEA:28286]
  a 2-demethylmenaquinol + S-adenosyl-L-methionine = a menaquinol + S-adenosyl-L-homocysteine + H(+) [RHEA:42640]
Member: 4-hydroxy-3-polyprenylbenzoate decarboxylase (EC 4.1.1.98). Genes: ubiD (SAMN05878437_1293, A0A1M7G5V3)
  a 4-hydroxy-3-(all-trans-polyprenyl)benzoate + H(+) = a 2-(all-trans-polyprenyl)phenol + CO2 [RHEA:41680]
Member: 3-demethylubiquinol 3-O-methyltransferase (EC 2.1.1.64); 2-polyprenyl-6-hydroxyphenol methylase (EC 2.1.1.222). Genes: ubiG (SAMN05878437_0322, A0A1M7EMU3)
  a 3-demethylubiquinol + S-adenosyl-L-methionine = a ubiquinol + S-adenosyl-L-homocysteine + H(+) [RHEA:44380]
  a 3-(all-trans-polyprenyl)benzene-1,2-diol + S-adenosyl-L-methionine = a 2-methoxy-6-(all-trans-polyprenyl)phenol + S-adenosyl-L-homocysteine + H(+) [RHEA:31411]
Other members. Genes: ubiK (SAMN05878437_1797, A0A1M7GZB3), SAMN05878437_2067 (A0A1M7HDM7), SAMN05878437_2068 (A0A1M7HDP3), ubiJ (SAMN05878437_2347, A0A1M7HU20), SAMN05878437_2346 (A0A1M7HUI6), SAMN05878437_2488 (A0A1M7I1B7), ubiU (SAMN05878437_2520, A0A1M7I330), ubiT (SAMN05878437_2518, A0A1M7I365), ubiV (SAMN05878437_2519, A0A1M7I3D9)
